Organism: Candidatus Melainabacteria bacterium MEL.A1, genome GCA_001765415.1 (Other_Bacteria); 1 of 1 orthologous groups of one pathway present.

- Eda, 2-keto-3-deoxy-6-phosphogluconate aldolase (COG0800; EC 4.1.2.14): BHV42_01645 (AOR37972.1, 202 aa)
  2-dehydro-3-deoxy-6-phospho-D-gluconate = D-glyceraldehyde 3-phosphate + pyruvate

Pathway or system: Entner-Doudoroff pathway.
